A KEGG organism pathway
Organism: Rhodobacter xanthinilyticus (Prokaryotes > Bacteria > Alphaproteobacteria > Rhodobacter)
The steps and any description are KEGG's general ones. This genome's genes are matched to them by orthology.

[Reactions]
  Cyclohexane-1-carboxylate => trans-4-Hydroxycyclohexanecarboxylate. Cyclohexane-1-carboxylate + 2 Reduced ferredoxin + Oxygen + 2 H+ <=> trans-4-Hydroxycyclohexanecarboxylate + 2 Oxidized ferredoxin + H2O (R13327, EC 1.14.15.40). Catalysed by 3-phenylpropionate/trans-cinnamate dioxygenase ferredoxin reductase component: LPB142_14215; ferredoxin, 2Fe-2S: LPB142_11295.
  2-Carboxy-2,5-dihydro-5-oxofuran-2-acetate <=> 2-Oxo-2,3-dihydrofuran-5-acetate. 2-Carboxy-2,5-dihydro-5-oxofuran-2-acetate <=> 2-Oxo-2,3-dihydrofuran-5-acetate + CO2 (R03470, EC 4.1.1.44). Catalysed by 4-carboxymuconolactone decarboxylase: LPB142_10865.
  3-Hydroxypimeloyl-CoA => 3-Oxopimeloyl-CoA. 3-Hydroxypimeloyl-CoA + NAD+ <=> 3-Oxopimeloyl-CoA + NADH + H+ (R05305, EC 1.1.1.35). Catalysed by 3-hydroxyacyl-CoA dehydrogenase / enoyl-CoA hydratase / 3-hydroxybutyryl-CoA epimerase: LPB142_03750; 3-hydroxyacyl-CoA dehydrogenase: LPB142_11450.
  Glutaryl-CoA => Crotonoyl-CoA. Glutaryl-CoA + Electron-transferring flavoprotein <=> Crotonoyl-CoA + Reduced electron-transferring flavoprotein + CO2 (R02488, EC 1.3.8.6). Catalysed by glutaryl-CoA dehydrogenase: LPB142_00450.
  Crotonoyl-CoA => (S)-3-Hydroxybutanoyl-CoA. (S)-3-Hydroxybutanoyl-CoA <=> Crotonoyl-CoA + H2O (R03026, EC 4.2.1.17). Catalysed by 3-hydroxyacyl-CoA dehydrogenase / enoyl-CoA hydratase / 3-hydroxybutyryl-CoA epimerase: LPB142_03750.
  (S)-3-Hydroxybutanoyl-CoA => Acetoacetyl-CoA. (S)-3-Hydroxybutanoyl-CoA + NADP+ <=> Acetoacetyl-CoA + NADPH + H+ (R01976, EC 1.1.1.157). Catalysed by 3-hydroxybutyryl-CoA dehydrogenase: LPB142_14020.
  Acetoacetyl-CoA => Acetyl-CoA. 2 Acetyl-CoA <=> CoA + Acetoacetyl-CoA (R00238, EC 2.3.1.9). Catalysed by acetyl-CoA C-acetyltransferase: LPB142_02910, LPB142_03755, LPB142_09745, LPB142_14335.
  Glutaconyl-1-CoA => Crotonoyl-CoA. Glutaconyl-1-CoA <=> Crotonoyl-CoA + CO2 (R03028, EC 1.3.8.6, 7.2.4.5). Catalysed by carboxybiotin decarboxylase: LPB142_12735; glutaconyl-CoA/methylmalonyl-CoA decarboxylase subunit gamma: LPB142_12740; glutaconyl-CoA/methylmalonyl-CoA decarboxylase subunit delta: LPB142_12745.

[Compounds on the reference map, across all species]
Pyruvate; Acetyl-CoA; Oxaloacetate; Acetaldehyde; Catechol; Succinyl-CoA; Phenol; 4-Hydroxybenzoate; Benzoate; 2,3-Dihydroxybenzoate; 3,4-Dihydroxybenzoate; Acetoacetyl-CoA; Benzoyl-CoA; Glutaryl-CoA; Hydroquinone; 3-Hydroxybenzoate; 2-Hydroxy-2,4-pentadienoate; 2,5-Dihydroxybenzoate; 2-Hydroxymuconate semialdehyde; 3-Oxoadipate; Crotonoyl-CoA; Pimeloyl-CoA; (S)-3-Hydroxybutanoyl-CoA; 3-Carboxy-cis,cis-muconate; 2-Carboxy-2,5-dihydro-5-oxofuran-2-acetate; Benzene; Resorcinol; 2-Maleylacetate; 3-Oxoadipyl-CoA; Glutaconyl-1-CoA; cis,cis-Muconate; 2-Hydroxymuconate; 4-Methoxybenzoate; Benzene-1,2,4-triol; 4-Hydroxybenzoyl-CoA; gamma-Oxalocrotonate; 2-Oxo-2,3-dihydrofuran-5-acetate; 4-Hydroxy-2-oxopentanoate; 2-Pyrone-4,6-dicarboxylate; 3-Hydroxy-cis,cis-muconate; 4-Oxocyclohexanecarboxylate; cis-1,2-Dihydrobenzene-1,2-diol; 4-Carboxy-4-hydroxy-2-oxoadipate; (1E,3E)-4-Hydroxybuta-1,3-diene-1,2,4-tricarboxylate; trans-4-Hydroxycyclohexanecarboxylate; (1E)-4-Oxobut-1-ene-1,2,4-tricarboxylate; 3-Carboxy-2-hydroxymuconate semialdehyde; 4-Carboxy-2-hydroxymuconate semialdehyde; 3-Carboxy-2,5-dihydro-5-oxofuran-2-acetate; 2-Hydroxy-2-hydropyrone-4,6-dicarboxylate; Parapyruvate; 4-Methylene-2-oxoglutarate; (1R,6S)-1,6-Dihydroxycyclohexa-2,4-diene-1-carboxylate; Cyclohexa-1,5-diene-1-carbonyl-CoA; 2-Aminobenzenesulfonate; 3-Sulfocatechol; 3-Hydroxypimeloyl-CoA; 3-Oxopimeloyl-CoA; 6-Carboxyhex-2-enoyl-CoA; 6-Hydroxycyclohex-1-ene-1-carbonyl-CoA; Cyclohexa-2,5-diene-1-carbonyl-CoA; Cyclohexa-1,4-diene-1-carbonyl-CoA; Cyclohex-1-ene-1-carbonyl-CoA; 2-Hydroxycyclohexane-1-carbonyl-CoA; 2-Oxocyclohexane-1-carbonyl-CoA; 6-Oxocyclohex-1-ene-1-carbonyl-CoA; Cyclohexane-1-carboxylate; Cyclohexane-1-carbonyl-CoA; 5-Carboxy-2-pentenoyl-CoA; (S)-5-Oxo-2,5-dihydrofuran-2-acetate; 3,4-Didehydroadipyl-CoA; 3,4-Didehydroadipyl-CoA semialdehyde; 2,3-Epoxy-2,3-dihydrobenzoyl-CoA; 2,6-Dihydroxybenzoate; cis-4-Hydroxycyclohexane-1-carboxylate; 4-Oxocyclohex-2-ene-1-carboxylate; 4-Oxocyclohex-2,5-dienecarboxylate

Name of this pathway: Benzoate degradation - Rhodobacter xanthinilyticus
KEGG pathway rhp00362
Class: Metabolism > Xenobiotics biodegradation and metabolism

[Related pathways]
  Glycolysis / Gluconeogenesis; Citrate cycle (TCA cycle); Tyrosine metabolism; Phenylalanine metabolism; Folate biosynthesis
